Membrane Metabolism in Fictibacillus macauensis ZFHKF 1
Subsystem of EMBL GEMs Fictibacillus macauensis ZFHKF 1, a genome-scale metabolic model of Fictibacillus macauensis ZFHKF 1. It holds 9 reactions.
The model file names no subsystems; reactions are grouped by the subsystem or pathway that their identifiers have in BiGG, VMH, KEGG or MetaCyc, so a group may be only a fragment of its pathway.

- 3 H+ + (S)-Methylmalonyl-CoA + 2 Nicotinamide adenine dinucleotide phosphate - reduced + Arachidic acid => CO2 + Coenzyme A + H2O + 2 Nicotinamide adenine dinucleotide phosphate + Methyl behenic acid in the cytosol. FASm220, no gene assigned.
- 3 H+ + (S)-Methylmalonyl-CoA + 2 Nicotinamide adenine dinucleotide phosphate - reduced + Methyl behenic acid => CO2 + Coenzyme A + H2O + 2 Nicotinamide adenine dinucleotide phosphate + Dimethyl lignoceric acid in the cytosol. FASm240, no gene assigned.
- 3 H+ + (S)-Methylmalonyl-CoA + 2 Nicotinamide adenine dinucleotide phosphate - reduced + Dimethyl lignoceric acid => CO2 + Coenzyme A + H2O + 2 Nicotinamide adenine dinucleotide phosphate + Tri-methyl hexacosanoate in the cytosol. FASm260, no gene assigned.
- 3 H+ + (S)-Methylmalonyl-CoA + 2 Nicotinamide adenine dinucleotide phosphate - reduced + Tri-methyl hexacosanoate => CO2 + Coenzyme A + H2O + 2 Nicotinamide adenine dinucleotide phosphate + Tetra-methyl octacosanoate in the cytosol. FASm280, no gene assigned.
- 2 H+ + 2 Tetra-methyl octacosanoate + Phthiocerol A => 2 H2O + Phthiocerol dimycocerosate A (Mtb) in the cytosol. PDIMAS, no gene assigned.
- 14 H+ + 2 Malonyl-CoA + 2 (S)-Methylmalonyl-CoA + 10 Nicotinamide adenine dinucleotide phosphate - reduced + Eicosanoyl-ACP (n-C20:0) => 2 CO2 + 4 Coenzyme A + 5 H2O + 10 Nicotinamide adenine dinucleotide phosphate + Phthiocerol precursor bound ACP in the cytosol. PREPTHS, no gene assigned.
- H2O + Phthiocerol precursor bound ACP => Acyl carrier protein + H+ + Phthiocerol precursor in the cytosol. PREPHACPH, no gene assigned.
- H+ + Phthiocerol precursor => CO2 + Phthiodolone in the cytosol. PHTHDLS, no gene assigned.
- S-Adenosyl-L-methionine + Nicotinamide adenine dinucleotide phosphate - reduced + Phthiodolone => S-Adenosyl-L-homocysteine + Nicotinamide adenine dinucleotide phosphate + Phthiocerol A in the cytosol. PHTHS, no gene assigned.